Menaquinone biosynthesis in Vibrio celticus

Class: Quinol/quinone metabolism. Proteins placed by automatic annotation (unreviewed entries).

Sub-pathway: menaquinol from 1,4-dihydroxy-2-naphthoate
Step 1 of 2: 1,4-dihydroxy-2-naphthoate polyprenyltransferase (EC 2.5.1.74). Genes: menA (VCE7224_03359, A0A1C3JHL8)
  an all-trans-polyprenyl diphosphate + 1,4-dihydroxy-2-naphthoate + H(+) = a 2-demethylmenaquinol + CO2 + diphosphate [RHEA:26478]
Step 2 of 2: demethylmenaquinone methyltransferase (EC 2.1.1.163); 2-methoxy-6-polyprenyl-1,4-benzoquinol methylase (EC 2.1.1.201). Genes: ubiE (VCE7224_01324, A0A1C3JBS3)
  a 2-demethylmenaquinol + S-adenosyl-L-methionine = a menaquinol + S-adenosyl-L-homocysteine + H(+) [RHEA:42640]
  a 2-methoxy-6-(all-trans-polyprenyl)benzene-1,4-diol + S-adenosyl-L-methionine = a 5-methoxy-2-methyl-3-(all-trans-polyprenyl)benzene-1,4-diol + S-adenosyl-L-homocysteine + H(+) [RHEA:28286]

Not placed at a step:
Member: o-succinylbenzoate synthase (EC 4.2.1.113). Genes: menC (VCE7224_02601, A0A1C3JFB1)
  (1R,6R)-6-hydroxy-2-succinyl-cyclohexa-2,4-diene-1-carboxylate = 2-succinylbenzoate + H2O [RHEA:10196]
Member: isochorismate synthase (EC 5.4.4.2). Genes: menF (VCE7224_02597, A0A1C3JFN8)
  chorismate = isochorismate [RHEA:18985]
Member: 2-succinyl-5-enolpyruvyl-6-hydroxy-3-cyclohexene-1-carboxylic-acid synthase (EC 2.2.1.9). Genes: menD (VCE7224_02598, A0A1C3JFE1)
  isochorismate + 2-oxoglutarate + H(+) = 5-enolpyruvoyl-6-hydroxy-2-succinyl-cyclohex-3-ene-1-carboxylate + CO2 [RHEA:25593]
Member: 2-succinyl-6-hydroxy-2,4-cyclohexadiene-1-carboxylate synthase (EC 4.2.99.20). Genes: menH (VCE7224_02599, A0A1C3JFC0)
  5-enolpyruvoyl-6-hydroxy-2-succinyl-cyclohex-3-ene-1-carboxylate = (1R,6R)-6-hydroxy-2-succinyl-cyclohexa-2,4-diene-1-carboxylate + pyruvate [RHEA:25597]
Member: 1,4-dihydroxy-2-naphthoyl-CoA synthase (EC 4.1.3.36). Genes: menB (VCE7224_02600, A0A1C3JFB2)
  2-succinylbenzoyl-CoA + H(+) = 1,4-dihydroxy-2-naphthoyl-CoA + H2O [RHEA:26562]
